(S)-3-hydroxy-3-methylglutaryl-CoA degradation in Gossypium armourianum

Class: Metabolic intermediate metabolism. Proteins placed by automatic annotation (unreviewed entries).

Sub-pathway: acetoacetate from (S)-3-hydroxy-3-methylglutaryl-CoA
Step 1 of 1: hydroxymethylglutaryl-CoA lyase (EC 4.1.3.4). Genes: Goarm_017637 (A0A7J9JFX5)
  (3S)-3-hydroxy-3-methylglutaryl-CoA = acetoacetate + acetyl-CoA [RHEA:24404]
